Organism: Ricinus communis
Source: CastorbeanCyc enzyme list, placed on PMN pathways by enzyme name (computationally predicted pathway/genome database)

Reaction steps:
1. geranylgeranyl diphosphate + NADPH + H+ => dihydrogeranylgeranyl diphosphate + NADP+ (EC 1.3.1)
   enzyme: geranylgeranyl diphosphate reductase, encoded by 29942.T000018, 30138.T000242
2. dihydrogeranylgeranyl diphosphate + NADPH + H+ => tetrahydrogeranylgeranyl diphosphate + NADP+ (EC 1.3.1)
   enzyme: dihydrogeranylgeranyl diphosphate reductase, encoded by 29942.T000018, 30138.T000242
3. tetrahydrogeranylgeranyl diphosphate + NADPH + H+ => phytyl diphosphate + NADP+ (EC 1.3.1)
   enzyme: tetrahydrogeranylgeranyl diphosphate reductase, encoded by 29942.T000018, 30138.T000242

Genes (2): 29942.T000018, 30138.T000242

The pathway described above is: phytyl diphosphate biosynthesis

Identifier: PWY-5063
Synonyms: phytyl pyrophosphate biosynthesis; phytyl-PP biosynthesis
Pathway class: Phytyl Diphosphate Biosynthesis
Part of: superpathway of phylloquinol biosynthesis
Linked pathways: phytyl diphosphate -> chlorophyll a biosynthesis I -> vitamin E biosynthesis (tocopherols) -> phylloquinol biosynthesis
Evidence in the reference record: author statement, computational
References: PMID 15568974

Summary (from the reference record of this pathway):
General information: The phytyl chain is an essential component in the structure of the diverse group of prenyllipids such as chlorophylls, tocopherols and phylloquinone [PMID 9492312]. The phytyl chain allows for the insertion of those compounds into the hydrophobic core of membranes such as the plastid membrane of chloroplasts and etioplasts. Two date, in the case of the formation of chlorophylls, two pathways of prenylation have been considered: a) the first concerns the prenylation of chlorophyllide a with geranylgeranyl diphosphate (GGPP) to form geranylgeranyl-chlorophyllide a, this latter being then converted through several successive steps of reduction to form chlorophyll a (see chlorophyll a biosynthesis II), and b) the second first converts geranylgeranyl diphosphate to phytyl diphosphate (phyPP, this pathway), this latter compound being prenylated to chlorophyllide a to form chlorophyll a. The former route was detected in plant etioplasts [PMID 7408876], whilst the second was reported in chloroplasts (where tocopherol [PMID 7447462] and phylloquinone [PMID 7274213] also appear to be using route of prenylation using preformed phyPP). Enzyme information: In Arabidopsis thaliana a multifunctional enzyme was shown to be able to catalyze the multiple reduction steps in both routes: GGPP to phyPP as well as GG-chlorophyllide a to chlorophyll a [PMID 9492312].
